# Galactose metabolism - Agrobacterium tumefaciens H13-3
KEGG pathway agr00052
Organism: Agrobacterium tumefaciens H13-3 (Prokaryotes > Bacteria > Alphaproteobacteria > Agrobacterium)
The steps and any description are KEGG's general ones. This genome's genes are matched to them by orthology.
Class: Metabolism > Carbohydrate metabolism

[Galactonate degradation, De Ley-Doudoroff pathway, galactonate => glycerate-3P (module M00552, complete in this genome)]
(1) D-Galactonate => 2-Dehydro-3-deoxy-D-galactonate. D-Galactonate <=> 2-Dehydro-3-deoxy-D-galactonate + H2O (R03033, EC 4.2.1.6). Catalysed by galactonate dehydratase: AGROH133_14863.
(2) 2-Dehydro-3-deoxy-D-galactonate => 2-Dehydro-3-deoxy-6-phospho-D-galactonate. ATP + 2-Dehydro-3-deoxy-D-galactonate <=> ADP + 2-Dehydro-3-deoxy-6-phospho-D-galactonate (R03387, EC 2.7.1.58). Catalysed by 2-dehydro-3-deoxygalactonokinase: dgoK (AGROH133_04266), AGROH133_14898.
(3) 2-Dehydro-3-deoxy-6-phospho-D-galactonate => D-Glyceraldehyde 3-phosphate. 2-Dehydro-3-deoxy-6-phospho-D-galactonate <=> Pyruvate + D-Glyceraldehyde 3-phosphate (R01064, EC 4.1.2.21). Catalysed by 2-dehydro-3-deoxyphosphogalactonate aldolase: kdgA (AGROH133_04265).
(4) D-Glyceraldehyde 3-phosphate => 3-Phospho-D-glyceroyl phosphate. D-Glyceraldehyde 3-phosphate + Orthophosphate + NAD+ <=> 3-Phospho-D-glyceroyl phosphate + NADH + H+ (R01061, EC 1.2.1.12). Catalysed by glyceraldehyde 3-phosphate dehydrogenase (phosphorylating): AGROH133_12052.
(5) 3-Phospho-D-glyceroyl phosphate => 3-Phospho-D-glycerate. ATP + 3-Phospho-D-glycerate <=> ADP + 3-Phospho-D-glyceroyl phosphate (R01512, EC 2.7.2.3). Catalysed by phosphoglycerate kinase: AGROH133_12069.

[Galactose degradation, Leloir pathway, galactose => alpha-D-glucose-1P (module M00632, partly present)]
(1) D-Galactose <=> alpha-D-Galactose (R10619, EC 5.1.3.3). Catalysed by aldose 1-epimerase: galM (AGROH133_09084), AGROH133_12875, AGROH133_14864.
(2) alpha-D-Galactose => alpha-D-Galactose 1-phosphate. Reaction R01092. No gene is listed for this step.
(3) alpha-D-Galactose 1-phosphate + UDP-glucose <=> UDP-alpha-D-galactose + D-Glucose 1-phosphate. Reaction R00955. No gene is listed for this step.
(4) UDP-alpha-D-galactose <=> UDP-glucose. UDP-glucose <=> UDP-alpha-D-galactose (R00291, EC 5.1.3.2). Catalysed by UDP-glucose 4-epimerase: galE (AGROH133_03912), AGROH133_09853, AGROH133_13050.

[Further reactions]
* Galactitol => D-Tagatose. Galactitol + NAD+ <=> D-Tagatose + NADH + H+ (R02928, EC 1.1.1.16). Catalysed by galactitol 2-dehydrogenase / sorbitol dehydrogenase: AGROH133_10701.
* D-Tagatose <=> D-Tagatose 6-phosphate. ATP + D-Tagatose <=> ADP + D-Tagatose 6-phosphate (R02927, EC 2.7.1.101). Catalysed by tagatose kinase: AGROH133_10705.
* D-Tagatose 6-phosphate <=> D-Fructose 6-phosphate (R11623, EC 5.1.3.40). Catalysed by D-tagatose 6-phosphate 4-epimerase: AGROH133_10706.
* D-Galactose => D-Galactono-1,4-lactone. D-Galactose + NAD+ <=> D-Galactono-1,4-lactone + NADH + H+ (R01094, EC 1.1.1.48). Catalysed by D-galactose 1-dehydrogenase: gal (AGROH133_05248); galactose dehydrogenase: fabG (AGROH133_04267).
* D-Galactose => D-Galactono-1,4-lactone. D-Galactose + NADP+ <=> D-Galactono-1,4-lactone + NADPH + H+ (R01097, EC 1.1.1.120, 1.1.1.48). Catalysed by D-galactose 1-dehydrogenase: gal; galactose dehydrogenase: fabG.
* alpha-D-Glucose <=> alpha-D-Glucose 6-phosphate. ATP + alpha-D-Glucose <=> ADP + alpha-D-Glucose 6-phosphate (R01786, EC 2.7.1.2). Catalysed by glucokinase: glk (AGROH133_03162).
* alpha-D-Galactosyl-(1->3)-1D-myo-inositol <=> D-Galactose + myo-Inositol. alpha-D-Galactosyl-(1->3)-1D-myo-inositol + H2O <=> myo-Inositol + D-Galactose (R01194, EC 3.2.1.22). Catalysed by alpha-galactosidase: AGROH133_09618, AGROH133_09638.
* Raffinose => Sucrose. Raffinose + H2O <=> D-Galactose + Sucrose (R01103, EC 3.2.1.22). Catalysed by alpha-galactosidase: AGROH133_09618, AGROH133_09638.
* Sucrose => D-Glucose + D-Fructose. Sucrose + H2O <=> D-Fructose + D-Glucose (R00801, EC 3.2.1.20, 3.2.1.26). Catalysed by alpha-glucosidase: aglA (AGROH133_04036), aglA2 (AGROH133_07942); beta-fructofuranosidase: cscA (AGROH133_04823).
* Raffinose => Melibiose. Raffinose + H2O <=> Melibiose + D-Fructose (R02410, EC 3.2.1.26). Catalysed by beta-fructofuranosidase: cscA.
* Melibiose => D-Galactose + D-Glucose. Melibiose + H2O <=> D-Galactose + D-Glucose (R01101, EC 3.2.1.22). Catalysed by alpha-galactosidase: AGROH133_09618, AGROH133_09638.
* Stachyose => D-Galactose + Raffinose. Stachyose + H2O <=> Raffinose + D-Galactose (R03634, EC 3.2.1.22). Catalysed by alpha-galactosidase: AGROH133_09618, AGROH133_09638.
* Stachyose => D-Gal alpha 1->6D-Gal alpha 1->6D-Glucose. Stachyose + H2O <=> D-Gal alpha 1->6D-Gal alpha 1->6D-Glucose + D-Fructose (R03635, EC 3.2.1.26). Catalysed by beta-fructofuranosidase: cscA.
* D-Gal alpha 1->6D-Gal alpha 1->6D-Glucose => Melibiose + D-Galactose. D-Gal alpha 1->6D-Gal alpha 1->6D-Glucose + H2O <=> D-Galactose + Melibiose (R05549, EC 3.2.1.22). Catalysed by alpha-galactosidase: AGROH133_09618, AGROH133_09638.
* D-Glucose 1-phosphate <=> UDP-glucose. UTP + D-Glucose 1-phosphate <=> Diphosphate + UDP-glucose (R00289, EC 2.7.7.9). Catalysed by UTP--glucose-1-phosphate uridylyltransferase: AGROH133_12156, AGROH133_12811.
* D-Glucose 1-phosphate <=> alpha-D-Glucose 6-phosphate (R00959, EC 5.4.2.2). Catalysed by phosphoglucomutase: AGROH133_12865.
* 3-beta-D-Galactosyl-sn-glycerol <=> Glycerol + D-Galactose. 3-beta-D-Galactosyl-sn-glycerol + H2O <=> D-Galactose + Glycerol (R01104, EC 3.2.1.22). Catalysed by alpha-galactosidase: AGROH133_09618, AGROH133_09638.
* Epimelibiose <=> D-Mannose + D-Galactose. Epimelibiose + H2O <=> D-Mannose + D-Galactose (R01329, EC 3.2.1.22). Catalysed by alpha-galactosidase: AGROH133_09618, AGROH133_09638.
* Melibiitol <=> D-Sorbitol + D-Galactose. Melibiitol + H2O <=> D-Sorbitol + D-Galactose (R02926, EC 3.2.1.22). Catalysed by alpha-galactosidase: AGROH133_09618, AGROH133_09638.

[Modules complete in this genome]
* Galactonate degradation, De Ley-Doudoroff pathway, galactonate => glycerate-3P (M00552)
